Organism: Lolium perenne
Source: MapMan bin assignment (PLAZA 5.0)

DMT superfamily (130):
V3.Lp_chr4_0G24882, V3.Lp_chr2_0G7724, V3.Lp_chr2_0G16686, V3.Lp_chr1_0G4538, V3.Lp_chr5_0G8402, V3.Lp_chr7_0.1G8524, V3.Lp_chr3_0G21850, V3.Lp_chr2_0G20112, V3.Lp_chr3_0G10136, V3.Lp_chr2_0G6116, V3.Lp_chr1_0G8608, V3.Lp_chr3_0G21278, V3.Lp_chr2_0G8596, V3.Lp_chr4_0G6366, V3.Lp_chr1_0G17206, V3.Lp_chr1_0G502, V3.Lp_chr6_0G322, V3.Lp_chr7_0.1G9638, V3.Lp_chr4_0G20218, V3.Lp_chr3_0G1898, V3.Lp_chr3_0G24610, V3.Lp_chr5_0G5438, V3.Lp_chr2_0G22732, V3.Lp_chr2_0G17304, V3.Lp_chr3_0G15666,
V3.Lp_chr4_0G7002, V3.Lp_chr6_0G11324, V3.Lp_chr1_0G16040, V3.Lp_chr3_0G18640, V3.Lp_chr7_0.1G200, V3.Lp_chr3_0G2218, V3.Lp_chr5_0G14688, V3.Lp_chr3_0G25202, V3.Lp_chr5_0G18400, V3.Lp_chr2_0G7692, V3.Lp_chr5_0G16444, V3.Lp_chr6_0G13780, V3.Lp_chr2_0G20100, V3.Lp_chr4_0G28774, V3.Lp_chr2_0G6276, V3.Lp_chr3_0G14832, V3.Lp_chr3_0G24118, V3.Lp_chr6_0G3776, V3.Lp_chr7_0.1G11084, V3.Lp_chr5_0G13178, V3.Lp_chr6_0G11872, V3.Lp_chr1_0G1796, V3.Lp_chr1_0G16036, V3.Lp_chr4_0G11510, V3.Lp_chr1_0G1280,
V3.Lp_chr1_0G6678, V3.Lp_chr6_0G10054, V3.Lp_chr6_0G14138, V3.Lp_chr2_0G2208, V3.Lp_chr4_0G26334, V3.Lp_chr7_0.1G4688, V3.Lp_chr5_0G10994, V3.Lp_chr6_0G15688, V3.Lp_chr4_0G19572, V3.Lp_chr5_0G11208, V3.Lp_chr2_0G18032, V3.Lp_chr7_0.1G7078, V3.Lp_chr3_0G11048, V3.Lp_chr6_0G2912, V3.Lp_chr4_0G3750, V3.Lp_chr7_0.1G144, V3.Lp_chr1_0G4646, V3.Lp_chr3_0G17520, V3.Lp_chr1_0G8752, V3.Lp_chr1_0G488, V3.Lp_chr4_0G26338, V3.Lp_chr6_0G10456, V3.Lp_chr7_0.1G12228, V3.Lp_chr3_0G11904, V3.Lp_chr3_0G17522,
V3.Lp_chr7_0.1G182, V3.Lp_chr6_0G11846, V3.Lp_chr4_0G4210, V3.Lp_chr1_0G12666, V3.Lp_scaffold_672G12, V3.Lp_chr4_0G24418, V3.Lp_chr6_0G16940, V3.Lp_chr7_0.1G180, V3.Lp_chr2_0G16682, V3.Lp_chr5_0G18420, V3.Lp_chr5_0G14694, V3.Lp_chr1_0G6710, V3.Lp_chr7_0.1G6730, V3.Lp_chr5_0G5460, V3.Lp_chr2_0G24886, V3.Lp_chr6_0G2910, V3.Lp_chr4_0G14488, V3.Lp_chr1_0G14568, V3.Lp_chr1_0G6338, V3.Lp_chr3_0G6032, V3.Lp_chr1_0G11260, V3.Lp_chr2_0G14366, V3.Lp_chr7_0.1G7466, V3.Lp_chr3_0G18708, V3.Lp_chr1_0G9122,
V3.Lp_chr5_0G14704, V3.Lp_chr2_0G7696, V3.Lp_chr1_0G5904, V3.Lp_chr2_0G16722, V3.Lp_chr5_0G5444, V3.Lp_chr3_0G23596, V3.Lp_chr7_0.1G8050, V3.Lp_chr2_0G19934, V3.Lp_chr6_0G15730, V3.Lp_chr7_0.1G4218, V3.Lp_chr2_0G17722, V3.Lp_chr5_0G8134, V3.Lp_chr1_0G16606, V3.Lp_chr4_0G29762, V3.Lp_chr3_0G9158, V3.Lp_chr7_0.1G10520, V3.Lp_chr1_0G16514, V3.Lp_chr3_0G3082, V3.Lp_chr4_0G7356, V3.Lp_chr7_0.1G9020, V3.Lp_chr4_0G29192, V3.Lp_chr2_0G20108, V3.Lp_chr1_0G6684, V3.Lp_chr5_0G5274, V3.Lp_chr1_0G17930,
V3.Lp_chr7_0.1G5742, V3.Lp_chr4_0G28018, V3.Lp_chr7_0.1G10148, V3.Lp_chr1_0G4118, V3.Lp_chr4_0G11410

OPT family (31):
V3.Lp_chr2_0G20016 V3.Lp_chr6_0G13924 V3.Lp_chr6_0G2356 V3.Lp_chr2_0G18608 V3.Lp_chr6_0G12640 V3.Lp_chr5_0G4498 V3.Lp_chr6_0G12176 V3.Lp_chr1_0G5966 V3.Lp_chr2_0G18118 V3.Lp_chr6_0G11972 V3.Lp_chr7_0.1G4874 V3.Lp_chr7_0.1G4882 V3.Lp_chr4_0G5350 V3.Lp_chr2_0G20364 V3.Lp_chr3_0G18104 V3.Lp_chr5_0G15008 V3.Lp_chr2_0G14542 V3.Lp_chr2_0G18610 V3.Lp_chr2_0G18142 V3.Lp_chr6_0G2364 V3.Lp_chr2_0G24232 V3.Lp_chr1_0G6034 V3.Lp_chr2_0G18122 V3.Lp_chr3_0G17094 V3.Lp_chr3_0G9140
V3.Lp_chr7_0.1G364 V3.Lp_chr7_0.1G368 V3.Lp_chr2_0G14834 V3.Lp_chr2_0G18612 V3.Lp_chr7_0.1G4832 V3.Lp_chr2_0G14832

ZIP family (18):
V3.Lp_chr7_0.1G7288, V3.Lp_chr7_0.1G9342, V3.Lp_chr4_0G22876, V3.Lp_chr1_0G6456, V3.Lp_chr1_0G5366, V3.Lp_chr7_0.1G5126, V3.Lp_chr7_0.1G2846, V3.Lp_chr4_0G8308, V3.Lp_chr4_0G17692, V3.Lp_chr2_0G20996, V3.Lp_chr1_0G4502, V3.Lp_chr4_0G17760, V3.Lp_chr6_0G6106, V3.Lp_chr1_0G14584, V3.Lp_chr4_0G25784, V3.Lp_chr7_0.1G8276, V3.Lp_chr3_0G26372, V3.Lp_chr1_0G14580

VIT family (11):
V3.Lp_chr1_0G9194, V3.Lp_chr1_0G9196, V3.Lp_chr2_0G16044, V3.Lp_chr2_0G18470, V3.Lp_chr2_0G24844, V3.Lp_chr3_0G21666, V3.Lp_chr4_0G12168, V3.Lp_chr5_0G12478, V3.Lp_chr6_0G12580, V3.Lp_chr7_0.1G46, V3.Lp_chr7_0.1G6654

Transporter (50):
V3.Lp_chr1_0G11506, V3.Lp_chr1_0G11508, V3.Lp_chr1_0G11638, V3.Lp_chr1_0G13164, V3.Lp_chr1_0G15576, V3.Lp_chr1_0G4692, V3.Lp_chr1_0G5148, V3.Lp_chr2_0G18186, V3.Lp_chr2_0G22124, V3.Lp_chr3_0G10096, V3.Lp_chr3_0G12538, V3.Lp_chr3_0G15678, V3.Lp_chr3_0G1904, V3.Lp_chr3_0G20056, V3.Lp_chr3_0G22876, V3.Lp_chr3_0G23304, V3.Lp_chr3_0G25166, V3.Lp_chr3_0G25450, V3.Lp_chr3_0G6512, V3.Lp_chr3_0G6540, V3.Lp_chr3_0G7738, V3.Lp_chr3_0G948, V3.Lp_chr4_0G13366, V3.Lp_chr4_0G19736, V3.Lp_chr4_0G22434,
V3.Lp_chr4_0G22548, V3.Lp_chr4_0G22666, V3.Lp_chr4_0G22752, V3.Lp_chr4_0G24756, V3.Lp_chr4_0G25456, V3.Lp_chr4_0G29512, V3.Lp_chr4_0G29814, V3.Lp_chr4_0G5256, V3.Lp_chr5_0G13820, V3.Lp_chr5_0G14190, V3.Lp_chr5_0G14598, V3.Lp_chr5_0G16518, V3.Lp_chr5_0G18300, V3.Lp_chr5_0G4926, V3.Lp_chr5_0G9364, V3.Lp_chr6_0G13178, V3.Lp_chr6_0G14682, V3.Lp_chr6_0G16910, V3.Lp_chr6_0G6568, V3.Lp_chr6_0G7204, V3.Lp_chr7_0.1G5054, V3.Lp_chr7_0.1G6156, V3.Lp_chr7_0.1G8810, V3.Lp_chr7_0.1G8844, V3.Lp_scaffold_636G20

Anion channel / anion:proton antiporter (12):
V3.Lp_chr2_0G1966, V3.Lp_chr2_0G1990, V3.Lp_chr2_0G22640, V3.Lp_chr3_0G19878, V3.Lp_chr3_0G21076, V3.Lp_chr3_0G21770, V3.Lp_chr4_0G7602, V3.Lp_chr5_0G1198, V3.Lp_chr5_0G9480, V3.Lp_chr6_0G14730, V3.Lp_chr6_0G9884, V3.Lp_chr7_0.1G3472

Nucleoside transporter (2):
V3.Lp_chr7_0.1G7218, V3.Lp_chr2_0G6992

Phosphate transporter (1):
V3.Lp_chr6_0G10876

Glycerate:glycolate transporter (2):
V3.Lp_chr1_0G11974, V3.Lp_chr1_0G11978

Potassium/sodium cation transporter (6):
V3.Lp_chr2_0G20778, V3.Lp_chr7_0.1G10576, V3.Lp_chr6_0G5098, V3.Lp_chr7_0.1G10580, V3.Lp_chr2_0G20770, V3.Lp_chr7_0.1G1086

MFS superfamily (278):
V3.Lp_chr7_0.1G3158, V3.Lp_chr6_0G894, V3.Lp_chr5_0G8986, V3.Lp_chr5_0G12874, V3.Lp_chr5_0G8276, V3.Lp_chr2_0G14854, V3.Lp_chr3_0G20580, V3.Lp_chr4_0G26260, V3.Lp_chr5_0G7690, V3.Lp_chr3_0G14146, V3.Lp_chr4_0G23826, V3.Lp_chr4_0G2412, V3.Lp_chr7_0.1G10438, V3.Lp_chr3_0G20568, V3.Lp_chr6_0G892, V3.Lp_chr1_0G6982, V3.Lp_chr1_0G11944, V3.Lp_chr3_0G15406, V3.Lp_chr3_0G22360, V3.Lp_chr4_0G10830, V3.Lp_chr4_0G27494, V3.Lp_chr5_0G11974, V3.Lp_chr7_0.1G1486, V3.Lp_chr4_0G26264, V3.Lp_chr5_0G7418,
V3.Lp_chr1_0G13296, V3.Lp_chr2_0G6050, V3.Lp_chr4_0G20072, V3.Lp_chr4_0G8022, V3.Lp_chr2_0G24830, V3.Lp_chr2_0G13684, V3.Lp_chr1_0G5812, V3.Lp_chr6_0G15242, V3.Lp_chr3_0G20590, V3.Lp_chr7_0.1G458, V3.Lp_chr4_0G20254, V3.Lp_chr5_0G9950, V3.Lp_chr5_0G11990, V3.Lp_chr5_0G770, V3.Lp_chr3_0G4952, V3.Lp_chr2_0G12252, V3.Lp_chr7_0.1G7022, V3.Lp_chr2_0G10804, V3.Lp_chr2_0G13720, V3.Lp_chr3_0G16750, V3.Lp_chr2_0G23382, V3.Lp_chr7_0.1G1458, V3.Lp_chr5_0G10988, V3.Lp_scaffold_604G58, V3.Lp_chr4_0G10192,
V3.Lp_chr1_0G16372, V3.Lp_chr2_0G24534, V3.Lp_chr1_0G16382, V3.Lp_chr3_0G10796, V3.Lp_chr2_0G6862, V3.Lp_chr6_0G1068, V3.Lp_chr4_0G13284, V3.Lp_chr3_0G13884, V3.Lp_chr2_0G21960, V3.Lp_chr1_0G10892, V3.Lp_chr2_0G6388, V3.Lp_chr7_0.1G9416, V3.Lp_chr5_0G16818, V3.Lp_chr3_0G22356, V3.Lp_chr2_0G7678, V3.Lp_chr6_0G908, V3.Lp_chr2_0G11290, V3.Lp_chr1_0G14474, V3.Lp_chr3_0G15402, V3.Lp_chr2_0G6060, V3.Lp_chr5_0G12866, V3.Lp_chr6_0G7942, V3.Lp_chr5_0G13216, V3.Lp_chr6_0G20764, V3.Lp_chr3_0G19848,
V3.Lp_chr5_0G11978, V3.Lp_chr3_0G15584, V3.Lp_chr3_0G4322, V3.Lp_chr1_0G8288, V3.Lp_chr1_0G11102, V3.Lp_chr4_0G9206, V3.Lp_chr4_0G29560, V3.Lp_chr2_0G1556, V3.Lp_chr5_0G11982, V3.Lp_chr3_0G10290, V3.Lp_chr4_0G13922, V3.Lp_chr2_0G13474, V3.Lp_chr3_0G20578, V3.Lp_chr3_0G9232, V3.Lp_chr4_0G20326, V3.Lp_chr2_0G17682, V3.Lp_chr6_0G20722, V3.Lp_chr1_0G16364, V3.Lp_chr3_0G22354, V3.Lp_chr4_0G22946, V3.Lp_chr2_0G9658, V3.Lp_chr4_0G3578, V3.Lp_chr4_0G14854, V3.Lp_chr4_0G28896, V3.Lp_chr6_0G1032,
V3.Lp_chr4_0G24506, V3.Lp_chr4_0G18548, V3.Lp_chr4_0G25488, V3.Lp_chr4_0G9210, V3.Lp_chr3_0G15368, V3.Lp_chr2_0G10640, V3.Lp_chr3_0G21974, V3.Lp_chr2_0G18962, V3.Lp_chr2_0G20838, V3.Lp_chr4_0G15038, V3.Lp_chr7_0.1G6694, V3.Lp_chr5_0G790, V3.Lp_chr7_0.1G8106, V3.Lp_chr4_0G17504, V3.Lp_chr6_0G3362, V3.Lp_chr2_0G24486, V3.Lp_chr5_0G5060, V3.Lp_chr2_0G24548, V3.Lp_chr7_0.1G4122, V3.Lp_chr3_0G4324, V3.Lp_chr1_0G18704, V3.Lp_chr4_0G29112, V3.Lp_chr4_0G14638, V3.Lp_chr6_0G982, V3.Lp_chr7_0.1G2752,
V3.Lp_chr3_0G10832, V3.Lp_chr7_0.1G1612, V3.Lp_chr3_0G20584, V3.Lp_chr2_0G17568, V3.Lp_chr5_0G18456, V3.Lp_chr2_0G21740, V3.Lp_chr1_0G12618, V3.Lp_chr1_0G12652, V3.Lp_chr4_0G6590, V3.Lp_chr1_0G18696, V3.Lp_chr4_0G27350, V3.Lp_chr4_0G9208, V3.Lp_chr2_0G15322, V3.Lp_chr2_0G3740, V3.Lp_chr7_0.1G6718, V3.Lp_chr3_0G12508, V3.Lp_chr1_0G19946, V3.Lp_chr7_0.1G9224, V3.Lp_chr3_0G12304, V3.Lp_chr4_0G25504, V3.Lp_scaffold_6770G2, V3.Lp_chr7_0.1G10452, V3.Lp_chr2_0G18400, V3.Lp_chr5_0G18892, V3.Lp_chr6_0G1734,
V3.Lp_chr2_0G10706, V3.Lp_chr4_0G18552, V3.Lp_chr4_0G3836, V3.Lp_chr6_0G13986, V3.Lp_chr4_0G2672, V3.Lp_chr4_0G23832, V3.Lp_chr5_0G8312, V3.Lp_chr7_0.1G12522, V3.Lp_chr3_0G21410, V3.Lp_chr1_0G12596, V3.Lp_chr2_0G19522, V3.Lp_chr7_0.1G2490, V3.Lp_chr5_0G10998, V3.Lp_chr2_0G16024, V3.Lp_chr1_0G8292, V3.Lp_chr7_0.1G780, V3.Lp_chr2_0G18256, V3.Lp_chr2_0G21736, V3.Lp_chr7_0.1G10142, V3.Lp_chr7_0.1G1994, V3.Lp_chr7_0.1G10462, V3.Lp_chr5_0G12652, V3.Lp_chr4_0G17038, V3.Lp_chr5_0G3362, V3.Lp_chr6_0G13216,
V3.Lp_chr4_0G2392, V3.Lp_chr1_0G15540, V3.Lp_chr1_0G17338, V3.Lp_chr4_0G12968, V3.Lp_chr7_0.1G6980, V3.Lp_chr4_0G28030, V3.Lp_chr3_0G12158, V3.Lp_chr6_0G12706, V3.Lp_chr7_0.1G7796, V3.Lp_chr4_0G24508, V3.Lp_chr5_0G9604, V3.Lp_chr5_0G2864, V3.Lp_chr4_0G29198, V3.Lp_chr5_0G5726, V3.Lp_chr2_0G1550, V3.Lp_chr2_0G5390, V3.Lp_chr2_0G20408, V3.Lp_chr2_0G17392, V3.Lp_chr2_0G20402, V3.Lp_chr3_0G20904, V3.Lp_chr4_0G20228, V3.Lp_chr5_0G11330, V3.Lp_chr5_0G12374, V3.Lp_chr4_0G6642, V3.Lp_chr5_0G8284,
V3.Lp_chr7_0.1G5866, V3.Lp_chr6_0G6674, V3.Lp_chr1_0G19154, V3.Lp_chr1_0G542, V3.Lp_chr6_0G14072, V3.Lp_chr2_0G17390, V3.Lp_chr4_0G29674, V3.Lp_chr6_0G13494, V3.Lp_chr4_0G2376, V3.Lp_chr4_0G12966, V3.Lp_chr4_0G26536, V3.Lp_chr2_0G1562, V3.Lp_chr6_0G1066, V3.Lp_chr2_0G19924, V3.Lp_chr3_0G21976, V3.Lp_chr4_0G27348, V3.Lp_chr2_0G17810, V3.Lp_chr4_0G14480, V3.Lp_chr1_0G11924, V3.Lp_chr7_0.1G6894, V3.Lp_chr3_0G22340, V3.Lp_chr3_0G16752, V3.Lp_chr1_0G10586, V3.Lp_chr5_0G17610, V3.Lp_chr7_0.1G9414,
V3.Lp_chr2_0G6040, V3.Lp_chr1_0G10894, V3.Lp_chr3_0G17990, V3.Lp_chr3_0G17220, V3.Lp_chr1_0G10354, V3.Lp_scaffold_5345G2, V3.Lp_chr4_0G29168, V3.Lp_chr7_0.1G1468, V3.Lp_chr5_0G5246, V3.Lp_chr1_0G11952, V3.Lp_chr4_0G27896, V3.Lp_chr7_0.1G10882, V3.Lp_chr1_0G9952, V3.Lp_chr3_0G8432, V3.Lp_chr2_0G5388, V3.Lp_chr3_0G10774, V3.Lp_chr2_0G21956, V3.Lp_chr6_0G7306, V3.Lp_chr5_0G18568, V3.Lp_chr1_0G9680, V3.Lp_chr1_0G13260, V3.Lp_chr3_0G20610, V3.Lp_chr4_0G12970, V3.Lp_chr3_0G21800, V3.Lp_chr2_0G21962,
V3.Lp_chr4_0G6312, V3.Lp_chr6_0G16550, V3.Lp_chr4_0G14272, V3.Lp_chr7_0.1G4760, V3.Lp_chr6_0G14562, V3.Lp_chr2_0G20018, V3.Lp_chr4_0G26262, V3.Lp_chr7_0.1G662, V3.Lp_chr1_0G16368, V3.Lp_chr2_0G18172, V3.Lp_chr4_0G3044, V3.Lp_chr2_0G21958, V3.Lp_chr4_0G23830, V3.Lp_chr2_0G17396, V3.Lp_chr2_0G17394, V3.Lp_chr6_0G1000, V3.Lp_chr1_0G12594, V3.Lp_chr4_0G2220, V3.Lp_chr2_0G11972, V3.Lp_chr1_0G5574, V3.Lp_chr4_0G2224, V3.Lp_chr1_0G11930, V3.Lp_chr4_0G26284, V3.Lp_chr6_0G904, V3.Lp_chr5_0G9500,
V3.Lp_chr4_0G23794, V3.Lp_chr4_0G29562, V3.Lp_chr5_0G4164

Manganese/calcium cation transporter (3):
V3.Lp_chr7_0.1G5542, V3.Lp_chr2_0G1256, V3.Lp_chr7_0.1G4018

Fatty acid transporter (2):
V3.Lp_chr2_0G7854, V3.Lp_scaffold_290G40

MPC pyruvate complex (3):
V3.Lp_chr2_0G7072, V3.Lp_chr6_0G14942, V3.Lp_chr7_0.1G5822

Plastidial iron permease (2):
V3.Lp_chr6_0G5736, V3.Lp_chr7_0.1G12192

Choline transporter (1):
V3.Lp_chr7_0.1G8146

APC superfamily (160):
V3.Lp_chr5_0G2220, V3.Lp_chr7_0.1G7610, V3.Lp_chr7_0.1G2894, V3.Lp_chr7_0.1G2830, V3.Lp_chr5_0G7526, V3.Lp_chr6_0G12810, V3.Lp_chr1_0G5888, V3.Lp_chr2_0G2434, V3.Lp_chr7_0.1G11366, V3.Lp_chr3_0G20970, V3.Lp_chr3_0G22188, V3.Lp_chr4_0G13374, V3.Lp_chr4_0G7654, V3.Lp_chr4_0G2350, V3.Lp_chr3_0G24008, V3.Lp_chr1_0G11652, V3.Lp_chr2_0G20976, V3.Lp_chr2_0G15630, V3.Lp_chr3_0G23498, V3.Lp_chr6_0G18094, V3.Lp_chr5_0G3192, V3.Lp_chr7_0.1G9910, V3.Lp_chr6_0G14264, V3.Lp_chr7_0.1G3688, V3.Lp_chr2_0G2228,
V3.Lp_chr4_0G20870, V3.Lp_chr5_0G15196, V3.Lp_chr6_0G14778, V3.Lp_chr2_0G21814, V3.Lp_chr4_0G12060, V3.Lp_chr3_0G23386, V3.Lp_chr2_0G23168, V3.Lp_chr7_0.1G11280, V3.Lp_chr6_0G8620, V3.Lp_chr3_0G23166, V3.Lp_chr2_0G8562, V3.Lp_chr3_0G18006, V3.Lp_chr7_0.1G7956, V3.Lp_chr4_0G24566, V3.Lp_chr4_0G8668, V3.Lp_chr3_0G20978, V3.Lp_chr4_0G24574, V3.Lp_chr1_0G16008, V3.Lp_chr6_0G11460, V3.Lp_chr4_0G9154, V3.Lp_chr6_0G5288, V3.Lp_chr5_0G13960, V3.Lp_chr7_0.1G852, V3.Lp_chr6_0G2044, V3.Lp_chr2_0G20886,
V3.Lp_chr4_0G11432, V3.Lp_chr7_0.1G12062, V3.Lp_chr5_0G3532, V3.Lp_chr7_0.1G3218, V3.Lp_chr3_0G15912, V3.Lp_chr5_0G10744, V3.Lp_chr3_0G2746, V3.Lp_chr6_0G3766, V3.Lp_chr6_0G2042, V3.Lp_chr4_0G16924, V3.Lp_chr1_0G6582, V3.Lp_chr2_0G1468, V3.Lp_chr7_0.1G5758, V3.Lp_chr3_0G21204, V3.Lp_chr5_0G18652, V3.Lp_chr3_0G16292, V3.Lp_chr2_0G2678, V3.Lp_chr4_0G23490, V3.Lp_chr7_0.1G7612, V3.Lp_chr3_0G22996, V3.Lp_chr2_0G16946, V3.Lp_chr4_0G18744, V3.Lp_chr6_0G9236, V3.Lp_chr4_0G9598, V3.Lp_chr7_0.1G7534,
V3.Lp_chr2_0G15104, V3.Lp_chr6_0G13284, V3.Lp_chr7_0.1G7614, V3.Lp_chr5_0G11248, V3.Lp_chr6_0G1494, V3.Lp_chr2_0G13486, V3.Lp_chr2_0G17316, V3.Lp_chr3_0G16808, V3.Lp_chr1_0G18954, V3.Lp_chr1_0G4728, V3.Lp_chr2_0G18640, V3.Lp_chr1_0G6996, V3.Lp_chr4_0G23088, V3.Lp_chr3_0G20956, V3.Lp_chr7_0.1G5892, V3.Lp_chr2_0G19206, V3.Lp_chr7_0.1G3222, V3.Lp_chr6_0G13196, V3.Lp_chr1_0G16608, V3.Lp_chr5_0G3148, V3.Lp_chr1_0G11910, V3.Lp_chr3_0G12942, V3.Lp_chr2_0G21828, V3.Lp_chr1_0G19488, V3.Lp_chr5_0G12160,
V3.Lp_chr1_0G1180, V3.Lp_chr1_0G19486, V3.Lp_chr5_0G3310, V3.Lp_chr2_0G12296, V3.Lp_chr5_0G4028, V3.Lp_chr6_0G14054, V3.Lp_chr2_0G21002, V3.Lp_chr7_0.1G9452, V3.Lp_chr6_0G9376, V3.Lp_chr6_0G14928, V3.Lp_chr3_0G13864, V3.Lp_chr7_0.1G8150, V3.Lp_chr7_0.1G2348, V3.Lp_chr5_0G12048, V3.Lp_chr5_0G2806, V3.Lp_chr7_0.1G7670, V3.Lp_chr6_0G14772, V3.Lp_chr2_0G8038, V3.Lp_chr3_0G13282, V3.Lp_chr1_0G8818, V3.Lp_chr4_0G2716, V3.Lp_chr3_0G24010, V3.Lp_chr2_0G16088, V3.Lp_chr4_0G25894, V3.Lp_chr2_0G13484,
V3.Lp_chr7_0.1G1654, V3.Lp_chr4_0G9850, V3.Lp_chr2_0G13518, V3.Lp_chr3_0G21284, V3.Lp_chr3_0G24016, V3.Lp_chr6_0G5832, V3.Lp_chr5_0G10160, V3.Lp_chr3_0G21196, V3.Lp_chr7_0.1G2344, V3.Lp_chr6_0G15734, V3.Lp_chr2_0G938, V3.Lp_chr3_0G22202, V3.Lp_chr3_0G1680, V3.Lp_chr7_0.1G1272, V3.Lp_chr4_0G18848, V3.Lp_chr3_0G15900, V3.Lp_chr5_0G5688, V3.Lp_chr6_0G15188, V3.Lp_chr7_0.1G6862, V3.Lp_chr2_0G21048, V3.Lp_chr2_0G2988, V3.Lp_scaffold_1008G38, V3.Lp_chr2_0G24636, V3.Lp_chr1_0G12248, V3.Lp_chr5_0G6824,
V3.Lp_chr2_0G15096, V3.Lp_chr5_0G6736, V3.Lp_chr7_0.1G7268, V3.Lp_chr7_0.1G5802, V3.Lp_chr4_0G10068, V3.Lp_chr2_0G14572, V3.Lp_chr3_0G11366, V3.Lp_chr2_0G9024, V3.Lp_chr3_0G7464, V3.Lp_chr3_0G12918

MOP superfamily (68):
V3.Lp_chr5_0G7610, V3.Lp_chr5_0G7606, V3.Lp_chr7_0.1G9430, V3.Lp_chr6_0G19154, V3.Lp_chr2_0G8536, V3.Lp_chr4_0G16946, V3.Lp_chr7_0.1G8596, V3.Lp_chr2_0G14402, V3.Lp_chr4_0G20836, V3.Lp_chr7_0.1G4724, V3.Lp_chr2_0G14388, V3.Lp_chr6_0G19206, V3.Lp_chr4_0G9908, V3.Lp_chr7_0.1G3274, V3.Lp_chr6_0G12438, V3.Lp_chr5_0G18698, V3.Lp_chr1_0G6660, V3.Lp_chr5_0G7372, V3.Lp_chr7_0.1G4442, V3.Lp_chr4_0G24874, V3.Lp_chr2_0G14398, V3.Lp_chr2_0G108, V3.Lp_chr2_0G24820, V3.Lp_chr7_0.1G4310, V3.Lp_chr5_0G3316,
V3.Lp_chr2_0G12890, V3.Lp_chr7_0.1G10492, V3.Lp_chr5_0G7628, V3.Lp_chr5_0G16928, V3.Lp_chr7_0.1G5046, V3.Lp_chr3_0G23666, V3.Lp_chr7_0.1G9754, V3.Lp_chr2_0G7824, V3.Lp_chr1_0G15786, V3.Lp_chr2_0G14382, V3.Lp_chr2_0G8140, V3.Lp_chr3_0G14898, V3.Lp_chr5_0G8474, V3.Lp_chr4_0G29130, V3.Lp_chr3_0G2412, V3.Lp_chr4_0G13290, V3.Lp_chr4_0G24244, V3.Lp_chr5_0G9684, V3.Lp_chr2_0G4276, V3.Lp_chr2_0G12754, V3.Lp_chr5_0G2522, V3.Lp_chr2_0G4224, V3.Lp_chr6_0G1536, V3.Lp_chr4_0G1668, V3.Lp_chr4_0G12914,
V3.Lp_chr4_0G24220, V3.Lp_chr6_0G19162, V3.Lp_chr5_0G9688, V3.Lp_chr5_0G1880, V3.Lp_chr7_0.1G3272, V3.Lp_chr7_0.1G5972, V3.Lp_chr5_0G8984, V3.Lp_chr4_0G24030, V3.Lp_chr2_0G19640, V3.Lp_chr7_0.1G948, V3.Lp_chr7_0.1G8600, V3.Lp_chr4_0G16948, V3.Lp_chr3_0G18378, V3.Lp_chr4_0G9424, V3.Lp_chr4_0G29692, V3.Lp_chr7_0.1G2242, V3.Lp_chr6_0G17980, V3.Lp_chr6_0G13458

BART superfamily (29):
V3.Lp_chr4_0G17046, V3.Lp_chr5_0G15568, V3.Lp_chr6_0G15406, V3.Lp_chr1_0G19054, V3.Lp_chr2_0G5444, V3.Lp_chr3_0G17736, V3.Lp_chr1_0G19914, V3.Lp_chr3_0G13772, V3.Lp_chr2_0G5456, V3.Lp_chr5_0G830, V3.Lp_chr6_0G15784, V3.Lp_chr7_0.1G11636, V3.Lp_chr5_0G16056, V3.Lp_chr5_0G2588, V3.Lp_chr5_0G15572, V3.Lp_chr4_0G12958, V3.Lp_chr3_0G18712, V3.Lp_chr3_0G26438, V3.Lp_chr3_0G22534, V3.Lp_chr7_0.1G2384, V3.Lp_chr4_0G27340, V3.Lp_chr6_0G3966, V3.Lp_chr6_0G8160, V3.Lp_chr5_0G16090, V3.Lp_chr5_0G16074,
V3.Lp_chr3_0G13846, V3.Lp_chr5_0G15570, V3.Lp_chr5_0G18326, V3.Lp_chr6_0G16078

TOC superfamily (30):
V3.Lp_chr1_0G12208, V3.Lp_chr1_0G5598, V3.Lp_chr3_0G1242, V3.Lp_chr3_0G12860, V3.Lp_chr3_0G15516, V3.Lp_chr3_0G15518, V3.Lp_chr3_0G18978, V3.Lp_chr3_0G18982, V3.Lp_chr3_0G18984, V3.Lp_chr3_0G21256, V3.Lp_chr3_0G21262, V3.Lp_chr3_0G24352, V3.Lp_chr3_0G25064, V3.Lp_chr3_0G25134, V3.Lp_chr3_0G25138, V3.Lp_chr3_0G6100, V3.Lp_chr4_0G16654, V3.Lp_chr4_0G20606, V3.Lp_chr4_0G20772, V3.Lp_chr4_0G6374, V3.Lp_chr4_0G9438, V3.Lp_chr5_0G11610, V3.Lp_chr5_0G16198, V3.Lp_chr5_0G5888, V3.Lp_chr6_0G4020,
V3.Lp_chr7_0.1G2666, V3.Lp_chr7_0.1G4142, V3.Lp_chr7_0.1G434, V3.Lp_chr7_0.1G6394, V3.Lp_scaffold_622G56

IT superfamily (14):
V3.Lp_chr7_0.1G5010, V3.Lp_chr7_0.1G3588, V3.Lp_chr4_0G28324, V3.Lp_scaffold_356G10, V3.Lp_chr1_0G7846, V3.Lp_chr5_0G15370, V3.Lp_chr4_0G26404, V3.Lp_chr1_0G10674, V3.Lp_chr6_0G19068, V3.Lp_chr5_0G9694, V3.Lp_chr7_0.1G3286, V3.Lp_chr5_0G5156, V3.Lp_chr5_0G18028, V3.Lp_scaffold_356G2

CPA superfamily (31):
V3.Lp_chr1_0G1132, V3.Lp_chr1_0G13458, V3.Lp_chr1_0G14250, V3.Lp_chr1_0G14528, V3.Lp_chr1_0G18046, V3.Lp_chr1_0G3512, V3.Lp_chr1_0G4438, V3.Lp_chr1_0G4990, V3.Lp_chr1_0G6080, V3.Lp_chr2_0G22544, V3.Lp_chr2_0G24764, V3.Lp_chr2_0G2522, V3.Lp_chr3_0G17710, V3.Lp_chr4_0G14208, V3.Lp_chr4_0G21178, V3.Lp_chr4_0G2276, V3.Lp_chr4_0G27400, V3.Lp_chr5_0G10788, V3.Lp_chr5_0G10846, V3.Lp_chr5_0G15258, V3.Lp_chr5_0G2622, V3.Lp_chr5_0G2672, V3.Lp_chr5_0G8592, V3.Lp_chr5_0G8936, V3.Lp_chr7_0.1G11610,
V3.Lp_chr7_0.1G3142, V3.Lp_chr7_0.1G3514, V3.Lp_chr7_0.1G4448, V3.Lp_chr7_0.1G7716, V3.Lp_chr7_0.1G9398, V3.Lp_scaffold_572G86

CDF superfamily (23):
V3.Lp_chr2_0G13850, V3.Lp_chr4_0G7018, V3.Lp_chr4_0G20616, V3.Lp_chr7_0.1G5692, V3.Lp_chr6_0G17412, V3.Lp_chr1_0G2302, V3.Lp_chr6_0G2606, V3.Lp_chr4_0G13988, V3.Lp_chr3_0G5036, V3.Lp_chr3_0G7610, V3.Lp_chr7_0.1G754, V3.Lp_chr5_0G7874, V3.Lp_chr3_0G18342, V3.Lp_chr4_0G25232, V3.Lp_chr3_0G12288, V3.Lp_chr2_0G20300, V3.Lp_chr6_0G8564, V3.Lp_scaffold_290G42, V3.Lp_chr1_0G14958, V3.Lp_chr4_0G17912, V3.Lp_chr5_0G4986, V3.Lp_chr4_0G23890, V3.Lp_chr1_0G17716

MapMan bin: Solute transport > carrier-mediated transport
Identifier: 24.2
Parent bin: Solute transport
Child terms with annotated genes: Solute transport > carrier-mediated transport > DMT superfamily (130); Solute transport > carrier-mediated transport > OPT family (31); Solute transport > carrier-mediated transport > ZIP family (18); Solute transport > carrier-mediated transport > VIT family (11); Solute transport > carrier-mediated transport > solute transporter (MTCC) (50); Solute transport > carrier-mediated transport > anion channel / anion:proton antiporter (CLC) (12); Solute transport > carrier-mediated transport > nucleoside transporter (ENT) (2); Solute transport > carrier-mediated transport > phosphate transporter (PHT2) (1); Solute transport > carrier-mediated transport > glycerate:glycolate transporter (PLGG1) (2); Solute transport > carrier-mediated transport > potassium/sodium cation transporter (HKT) (6); Solute transport > carrier-mediated transport > MFS superfamily (278); Solute transport > carrier-mediated transport > manganese/calcium cation transporter (BICAT) (3); Solute transport > carrier-mediated transport > fatty acid transporter (FAX) (2); Solute transport > carrier-mediated transport > MPC pyruvate carrier complex (3); Solute transport > carrier-mediated transport > plastidial iron permease (PIC1) (2); Solute transport > carrier-mediated transport > choline transporter (CHER/CTL1) (1); Solute transport > carrier-mediated transport > APC superfamily (160); Solute transport > carrier-mediated transport > MOP superfamily (68); Solute transport > carrier-mediated transport > BART superfamily (29); Solute transport > carrier-mediated transport > TOC superfamily (30); Solute transport > carrier-mediated transport > IT superfamily (14); Solute transport > carrier-mediated transport > CPA superfamily (31); Solute transport > carrier-mediated transport > CDF superfamily (23)
